Spermidine biosynthesis in Streptomyces tateyamensis

Class: Amine and polyamine biosynthesis. Proteins placed by automatic annotation (unreviewed entries).

Sub-pathway: spermidine from putrescine
Step 1 of 1: spermidine synthase (EC 2.5.1.16). Genes: speE (C7C46_28750, A0A2V4NUN3)
  S-adenosyl 3-(methylsulfanyl)propylamine + putrescine = S-methyl-5'-thioadenosine + spermidine + H(+) [RHEA:12721]
